CDP-diacylglycerol biosynthesis in Lentzea alba

Class: Phospholipid metabolism. Proteins placed by automatic annotation (unreviewed entries).

Sub-pathway: CDP-diacylglycerol from sn-glycerol 3-phosphate
Step 3 of 3: phosphatidate cytidylyltransferase (EC 2.7.7.41). Genes: G7043_01820 (A0A7C9RM34)
  a 1,2-diacyl-sn-glycero-3-phosphate + CTP + H(+) = a CDP-1,2-diacyl-sn-glycerol + diphosphate [RHEA:16229]
